Pathway: O-Antigen nucleotide sugar biosynthesis - Shigella sonnei Ss046
KEGG pathway ssn00541
Organism: Shigella sonnei Ss046 (Prokaryotes > Bacteria > Enterobacteria > Shigella)
Projected from a reference pathway through KEGG orthologs, so not all of it need apply to this organism.
Class: Metabolism > Glycan biosynthesis and metabolism

The O-antigen is a repetitive glycan polymer with a repeat unit of two to six sugar residues, and comprises the outermost and immunogenic domain of the lipopolysaccharide (map00540). Most of the sugar residues are derived from nucleotide sugars and the genes for their biosynthesis seem to be well conserved among Gram-negative bacterial species. They include UDP-sugars synthesized from Glc-1P via UDP-Glc or from GlcNAc-1P via UDP-GlcNAc, GDP-sugars synthesized from Fru-6P via GDP-Man, and dTDP-sugars and CDP-sugars synthesized from Glc-1P via dTDP-Glc and CDP-Glc, respectively. CMP-sugars are also synthesized from UDP-GlcNAc. The O-antigen nucleotide sugar biosynthesis genes often form gene clusters with glycosyltransferase genes and other processing genes such as for translocation and polymerization.

UDP-GalNAcA biosynthesis, UDP-GlcNAc => UDP-GalNAcA (module M01036, complete in this genome):
1. UDP-N-acetyl-alpha-D-glucosamine => UDP-N-acetyl-2-amino-2-deoxy-D-glucuronate. UDP-N-acetyl-alpha-D-glucosamine + 2 NAD+ + H2O <=> UDP-N-acetyl-2-amino-2-deoxy-D-glucuronate + 2 NADH + 2 H+ (R00421, EC 1.1.1.136). Catalysed by UDP-N-acetyl-D-glucosamine/UDP-N-acetyl-D-galactosamine dehydrogenase: wbgT (SSON_P224).
2. UDP-N-acetyl-2-amino-2-deoxy-D-glucuronate <=> UDP-N-acetyl-D-galactosaminuronic acid (R08706, EC 5.1.3.45). Catalysed by UDP-N-acetylglucosamine/UDP-N-acetyl-alpha-D-glucosaminouronate 4-epimerase: wbgU (SSON_P225).
3. From the substrate of step 1: UDP-N-acetyl-alpha-D-glucosamine <=> UDP-N-acetyl-D-galactosamine (R00418, EC 5.1.3.7). Catalysed by UDP-N-acetylglucosamine/UDP-N-acetyl-alpha-D-glucosaminouronate 4-epimerase: wbgU.
4. UDP-N-acetyl-D-galactosamine => UDP-N-acetyl-D-galactosaminuronic acid. UDP-N-acetyl-D-galactosamine + 2 NAD+ + H2O <=> UDP-N-acetyl-D-galactosaminuronic acid + 2 NADH + 2 H+ (R06894, EC 1.1.1.-). Catalysed by UDP-N-acetyl-D-glucosamine/UDP-N-acetyl-D-galactosamine dehydrogenase: wbgT.

dTDP-D-Fuc4NAc biosynthesis, Glc-1P => dTDP-D-Fuc4NAc (module M01025, complete in this genome):
1. D-Glucose 1-phosphate => dTDP-glucose. dTTP + D-Glucose 1-phosphate <=> Diphosphate + dTDP-glucose (R02328, EC 2.7.7.24). Catalysed by glucose-1-phosphate thymidylyltransferase: rffH (SSON_3961).
2. dTDP-glucose => dTDP-4-oxo-6-deoxy-D-glucose. dTDP-glucose <=> dTDP-4-oxo-6-deoxy-D-glucose + H2O (R06513, EC 4.2.1.46). Catalysed by dTDP-glucose 4,6-dehydratase: rffG (SSON_3960).
3. dTDP-4-oxo-6-deoxy-D-glucose => dTDP-4-amino-4,6-dideoxy-D-galactose. dTDP-4-amino-4,6-dideoxy-D-galactose + 2-Oxoglutarate <=> dTDP-4-oxo-6-deoxy-D-glucose + L-Glutamate (R04438, EC 2.6.1.59). Catalysed by dTDP-4-amino-4,6-dideoxygalactose transaminase: wecE (SSON_3963).
4. dTDP-4-amino-4,6-dideoxy-D-galactose => dTDP-4-acetamido-4,6-dideoxy-alpha-D-galactose. Acetyl-CoA + dTDP-4-amino-4,6-dideoxy-D-galactose <=> CoA + dTDP-4-acetamido-4,6-dideoxy-alpha-D-galactose (R10142, EC 2.3.1.210). Catalysed by dTDP-4-amino-4,6-dideoxy-D-galactose acyltransferase: wecD (SSON_3962).

GDP-L-Fuc biosynthesis, GDP-Man => GDP-L-Fuc (module M01016, complete in this genome):
1. GDP-mannose => GDP-4-dehydro-6-deoxy-D-mannose. GDP-mannose <=> GDP-4-dehydro-6-deoxy-D-mannose + H2O (R00888, EC 4.2.1.47). Catalysed by GDPmannose 4,6-dehydratase: gmd (SSON_2106).
2. GDP-4-dehydro-6-deoxy-D-mannose => GDP-L-fucose. GDP-L-fucose + NADP+ <=> GDP-4-dehydro-6-deoxy-D-mannose + NADPH + H+ (R05692, EC 1.1.1.271). Catalysed by GDP-L-fucose synthase: wcaG (SSON_2105).

UDP-D-FucNAc4N biosynthesis, UDP-GlcNAc => UDP-D-FucNAc4N (module M01037, complete in this genome):
1. UDP-N-acetyl-alpha-D-glucosamine => UDP-2-acetamido-4-dehydro-2,6-dideoxyglucose. UDP-N-acetyl-alpha-D-glucosamine <=> UDP-2-acetamido-4-dehydro-2,6-dideoxyglucose + H2O (R10266, EC 4.2.1.135). Catalysed by UDP-N-acetylglucosamine 4,6-dehydratase: wbgZ (SSON_P233).
2. UDP-2-acetamido-4-dehydro-2,6-dideoxyglucose <=> UDP-2-acetamido-4-amino-2,4,6-trideoxy-D-galactose (R13087). Catalysed by UDP-4-amino-4-deoxy-L-arabinose-oxoglutarate aminotransferase: wbgX (SSON_P231).

UDP-ManNAcA biosynthesis, UDP-GlcNAc => UDP-ManNAcA (module M01014, complete in this genome):
1. UDP-N-acetyl-alpha-D-glucosamine <=> UDP-N-acetyl-D-mannosamine (R00420, EC 5.1.3.14). Catalysed by UDP-N-acetylglucosamine 2-epimerase (non-hydrolysing): wecB (SSON_3958).
2. UDP-N-acetyl-D-mannosamine => UDP-N-acetyl-D-mannosaminouronate. UDP-N-acetyl-D-mannosamine + 2 NAD+ + H2O <=> UDP-N-acetyl-D-mannosaminouronate + 2 NADH + 2 H+ (R03317, EC 1.1.1.336). Catalysed by UDP-N-acetyl-D-mannosaminuronic acid dehydrogenase: wecC (SSON_3959).

Further reactions:
  UDP-glucose => UDP-glucuronate. UDP-glucose + H2O + 2 NAD+ <=> UDP-glucuronate + 2 NADH + 2 H+ (R00286, EC 1.1.1.22). Catalysed by UDPglucose 6-dehydrogenase: ugd (SSON_2099).
  D-Mannose 1-phosphate <=> GDP-mannose. GTP + D-Mannose 1-phosphate <=> Diphosphate + GDP-mannose (R00885, EC 2.7.7.13). Catalysed by mannose-1-phosphate guanylyltransferase: cpsB (SSON_2102).
  D-Glucose 1-phosphate <=> UDP-glucose. UTP + D-Glucose 1-phosphate <=> Diphosphate + UDP-glucose (R00289, EC 2.7.7.9). Catalysed by UTP--glucose-1-phosphate uridylyltransferase: galU (SSON_1943).
  UDP-N-acetyl-D-galactosaminuronic acid <=> UDP-2-acetamido-2-deoxy-L-altruronic acid (R13088). Catalysed by UDP-GalNAcA 5-epimerase: wbgV (SSON_P229).
  N-Acetyl-alpha-D-glucosamine 1-phosphate => UDP-N-acetyl-alpha-D-glucosamine. UTP + N-Acetyl-alpha-D-glucosamine 1-phosphate <=> Diphosphate + UDP-N-acetyl-alpha-D-glucosamine (R00416, EC 2.7.7.23). Catalysed by bifunctional UDP-N-acetylglucosamine pyrophosphorylase / glucosamine-1-phosphate N-acetyltransferase: glmU (SSON_3889).

Other genes on the map:
  galE (SSON_0711): UDP-galactose-4-epimerase [K01784; EC 5.1.3.2]
  manA (SSON_1547): mannose-6-phosphate isomerase [K01809; EC 5.3.1.8]
  cpsG (SSON_2101): phosphomannomutase [K01840; EC 5.4.2.8]

Compounds on the reference map, across all species:
UDP-glucose; UDP-N-acetyl-alpha-D-glucosamine; UDP-alpha-D-galactose; D-Fructose 6-phosphate; GDP-mannose; D-Glucose 1-phosphate; CMP-N-acetylneuraminate; UDP-glucuronate; UDP-N-acetyl-D-galactosamine; N-Acetylneuraminate; D-Mannose 6-phosphate; GDP-L-fucose; CDP-glucose; UDP-D-galacturonate; D-Mannose 1-phosphate; N-Acetyl-D-mannosamine; dTDP-4-dehydro-beta-L-rhamnose; dTDP-glucose; UDP-N-acetyl-D-mannosamine; CDP-4-dehydro-6-deoxy-D-glucose; GDP-4-dehydro-6-deoxy-D-mannose; CDP-abequose; UDP-L-iduronate; GDP-6-deoxy-D-talose; GDP-6-deoxy-D-mannose; dTDP-6-deoxy-beta-L-talose; dTDP-L-rhamnose; CDP-3,6-dideoxy-D-glucose; CDP-3,6-dideoxy-D-mannose; UDP-alpha-D-galactofuranose; dTDP-4-amino-4,6-dideoxy-D-glucose; CDP-4-dehydro-3,6-dideoxy-D-glucose; dTDP-4-amino-4,6-dideoxy-D-galactose; N-Acetyl-alpha-D-glucosamine 1-phosphate; UDP-N-acetyl-2-amino-2-deoxy-D-glucuronate; UDP-2-acetamido-4-dehydro-2,6-dideoxyglucose; UDP-2-acetamido-4-amino-2,4,6-trideoxy-alpha-D-glucose; dTDP-4-acetamido-4,6-dideoxy-D-glucose; UDP-N-acetyl-D-mannosaminouronate; dTDP-D-fucose; dTDP-4-oxo-6-deoxy-D-glucose; dTDP-3-oxo-6-deoxy-D-glucose; dTDP-3-amino-3,6-dideoxy-D-glucose; UDP-N-acetyl-D-galactosaminuronic acid; CDP-4-dehydro-3,6-dideoxy-D-glucose epimer; CDP-ascarylose; UDP-2,3-diacetamido-2,3-dideoxy-alpha-D-glucuronate; UDP-2,3-diacetamido-2,3-dideoxy-alpha-D-mannuronate; UDP-2-acetamido-2,6-dideoxy-beta-L-arabino-hexos-4-ulose; dTDP-3-amino-3,6-dideoxy-alpha-D-galactopyranose; dTDP-3-dehydro-6-deoxy-alpha-D-galactopyranose; UDP-4-amino-4,6-dideoxy-N-acetyl-beta-L-altrosamine; UDP-2,4-bis(acetamido)-2,4,6-trideoxy-beta-L-altropyranose; 2,4-Bis(acetamido)-2,4,6-trideoxy-beta-L-altropyranose; Pseudaminic acid; CMP-pseudaminic acid; dTDP-3-acetamido-3,6-dideoxy-alpha-D-galactopyranose; UDP-2-acetamido-3-amino-2,3-dideoxy-alpha-D-glucuronate; UDP-2-acetamido-2-deoxy-alpha-D-ribo-hex-3-uluronate; dTDP-4-acetamido-4,6-dideoxy-alpha-D-galactose; GDP-4-dehydro-3,6-dideoxy-alpha-D-mannose; GDP-beta-L-colitose; GDP-4-amino-4,6-dideoxy-alpha-D-mannose; GDP-4-acetamido-4,6-dideoxy-alpha-D-mannose; dTDP-alpha-D-fucofuranose; UDP-2-acetamido-2,6-dideoxy-beta-L-talose; UDP-2-acetamido-2,6-dideoxy-beta-L-lyxo-4-hexulose; UDP-N-acetyl-beta-L-fucosamine; UDP-2-acetamido-2-deoxy-alpha-D-galacturonamide; UDP-2,3-dideoxy-2-acetamido-3-acetamidino-alpha-D-mannuronic acid; UDP-2-acetamido-4-(D-alanylamino)-2,4,6-trideoxy-alpha-D-glucopyranose; UDP-2-acetamido-4-(D-alanylamino)-2,4,6-trideoxy-alpha-D-mannopyranose; 2-Acetamido-4-(D-alanylamino)-2,4,6-trideoxy-D-mannopyranose; 5-N-Acetyl-7-N-(D-alanyl)-legionaminic acid; CMP-5-N-acetyl-7-N-(D-alanyl)-legionaminic acid; UDP-2,4-diacetamido-2,4,6-trideoxy-beta-L-idose; UDP-2,4-diacetamido-2,4,6-trideoxy-beta-L-gulose; 2,4-Diacetamido-2,4,6-trideoxy-beta-L-gulose; 5,7-Diacetamido-3,5,7,9-tetradeoxy-L-glycero-D-galacto-non-2-ulosonic acid; CMP-5,7-diacetamido-3,5,7,9-tetradeoxy-L-glycero-D-galacto-non-2-ulosonic acid; dTDP-3-acetamido-3,6-dideoxy-alpha-D-glucose; UDP-2-acetamido-2,6-dideoxy-beta-L-mannose; UDP-2-acetamido-2,6-dideoxy-beta-L-glucose; UDP-2-acetamido-2,6-dideoxy-alpha-D-galactose; UDP-2-acetamido-2,6-dideoxy-alpha-D-glucose; UDP-2,6-dideoxy-2-acetamidino-beta-L-galactose; UDP-4-amino-4,6-dideoxy-N-acetyl-beta-L-idosamine; GDP-N-formyl-alpha-D-perosamine; UDP-2-acetamido-4-amino-2,4,6-trideoxy-D-galactose; UDP-2-acetamido-2-deoxy-L-altruronic acid

Modules complete in this genome:
  CMP-KDO biosynthesis, ribulose-5P => CMP-KDO (M00063)
  ADP-LDmanHep biosynthesis, sedoheptulose-7P => ADP-LDmanHep (M00064)
  Und-P-alpha-L-Ara4N biosynthesis, UDP-Glc => UDP-L-Ara4FN => Und-P-alpha-L-Ara4N (M00761)
  GDP-L-Fuc biosynthesis, GDP-Man => GDP-L-Fuc (M01016)
  UDP-D-FucNAc4N biosynthesis, UDP-GlcNAc => UDP-D-FucNAc4N (M01037)
  UDP-GalNAcA biosynthesis, UDP-GlcNAc => UDP-GalNAcA (M01036)
  UDP-ManNAcA biosynthesis, UDP-GlcNAc => UDP-ManNAcA (M01014)
  dTDP-D-Fuc4NAc biosynthesis, Glc-1P => dTDP-D-Fuc4NAc (M01025)

Related pathways:
  Amino sugar and nucleotide sugar metabolism
